MapMan bin: Carbohydrate metabolism > sucrose metabolism > biosynthesis > sucrose-phosphate phosphatase
Species: Oryza sativa ssp. indica
Database: MapMan bin assignment (PLAZA 5.0)
Identifier: 3.1.2.8
Parent bin: Carbohydrate metabolism > sucrose metabolism > biosynthesis

Genes assigned to this bin (3):
- OsR498G0100989200.01
- OsR498G0202953100.01
- OsR498G0509724700.01
